Organism: Glycine max
Source: MapMan bin assignment (PLAZA 5.0)

Genes assigned to this bin (145):
- AGL1 (agamous-like MADS-box protein AGL1)
- AGL11 (MADS domain transporter AGL11)
- AGL15 (AGL15 protein)
- AGL1L (agamous-like MADS-box protein AGL1-like)
- AGL3L (agamous-like MADS-box protein AGL3-like)
- AP1 (MADS-box transcription factor)
- AP1A (agamous-like MADS-box protein AGL8 homolog)
- DT2 (MADS-box protein Dt2)
- FULC (MADS-box protein FULc)
- Glyma.02G179300
- Glyma.04G142550
- Glyma.07G111800
- Glyma.15G196300
- Glyma.16G012900
- Glyma.18G053000
- Glyma.20G136600
- LOC100037477 (SOC1)
- LOC100305913 (agamous-like MADS-box protein AGL104)
- LOC100306010 (uncharacterized LOC100306010)
- LOC100499997 (uncharacterized LOC100499997)
- LOC100776263 (floral homeotic protein AGAMOUS-like)
- LOC100776548 (agamous-like MADS-box protein AGL11)
- LOC100776749 (MADS-box protein SVP-like)
- LOC100777824 (agamous-like MADS-box protein)
- LOC100778427 (MADS-box transcription factor 23)
- LOC100778860 (MADS-box transcription factor 17)
- LOC100778931 (agamous-like MADS-box protein MADS4)
- LOC100778970 (MADS-box transcription factor 23)
- LOC100779119 (MADS-box transcription factor 23)
- LOC100779279 (MADS-box transcription factor 6-like)
- LOC100779453 (MADS-box protein JOINTLESS)
- LOC100779647 (MADS-box transcription factor 23)
- LOC100779916 (agamous-like MADS-box protein AGL62)
- LOC100779995 (MADS-box protein JOINTLESS)
- LOC100780445 (agamous-like MADS-box protein AGL62)
- LOC100781526 (agamous-like MADS-box protein AGL62)
- LOC100782074 (agamous-like MADS-box protein AGL61)
- LOC100782713 (agamous-like MADS-box protein AGL19)
- LOC100782733 (agamous-like MADS-box protein MADS1)
- LOC100783045 (agamous-like MADS-box protein AP1)
- LOC100783345 (agamous-like MADS-box protein AGL12-like protein)
- LOC100783663 (agamous-like MADS-box protein AGL80)
- LOC100783876 (protein TRANSPARENT TESTA 16)
- LOC100784161 (agamous-like MADS-box protein AGL29)
- LOC100784496 (floral homeotic protein DEFICIENS-like)
- LOC100784678 (MADS-box protein SOC1)
- LOC100784742 (truncated transcription factor CAULIFLOWER A)
- LOC100785089 (agamous-like MADS-box protein AGL11)
- LOC100785322 (agamous-like MADS-box protein MADS2)
- LOC100785964 (agamous-like MADS-box protein AGL80)
- LOC100786066 (agamous-like MADS-box protein MADS2)
- LOC100786580 (agamous-like MADS-box protein AGL8-like)
- LOC100787065 (agamous-like MADS-box protein AGL30)
- LOC100787546 (agamous-like MADS-box protein AGL80)
- LOC100787971 (truncated transcription factor CAULIFLOWER A)
- LOC100788427 (agamous-like MADS-box protein MADS2)
- LOC100789068 (agamous-like MADS-box protein AGL29)
- LOC100790401 (agamous-like MADS-box protein AGL103)
- LOC100790601 (agamous-like MADS-box protein AGL29)
- LOC100790650 (floral homeotic protein AGAMOUS)
- LOC100791127 (agamous-like MADS-box protein AGL29)
- LOC100791963 (agamous-like MADS-box protein TM6)
- LOC100792278 (agamous-like MADS-box protein AGL18)
- LOC100792290 (agamous-like MADS-box protein AGL80)
- LOC100793681 (truncated transcription factor CAULIFLOWER D)
- LOC100793705 (agamous-like MADS-box protein AGL62)
- LOC100794229 (agamous-like MADS-box protein AGL62)
- LOC100794429 (agamous-like MADS-box protein MADS4)
- LOC100794751 (agamous-like MADS-box protein AGL62)
- LOC100795778 (MADS-box transcription factor 23)
- LOC100795861 (agamous-like MADS-box protein MADS9)
- LOC100795996 (agamous-like MADS-box protein AGL80)
- LOC100796517 (agamous-like MADS-box protein AGL80)
- LOC100797002 (agamous-like MADS-box protein MADS3)
- LOC100797590 (agamous-like MADS-box protein AGL80)
- LOC100797819 (MADS-box protein CMB1-like)
- LOC100800107 (floral homeotic protein AGAMOUS)
- LOC100800580 (MADS-box protein AGL42)
- LOC100800846 (agamous-like MADS-box protein AGL104)
- LOC100802197 (MADS-box transcription factor 17)
- LOC100803476 (agamous-like MADS-box protein AGL30)
- LOC100803542 (agamous-like MADS-box protein AGL29)
- LOC100803607 (agamous-like MADS-box protein AGL62)
- LOC100804079 (agamous-like MADS-box protein AGL29)
- LOC100804540 (MADS-box protein FLOWERING LOCUS C)
- LOC100804810 (agamous-like MADS-box protein MADS2)
- LOC100805078 (K-box region and MADS-box domain-containing protein)
- LOC100805200 (agamous-like MADS-box protein AGL62)
- LOC100805260 (agamous-like MADS-box protein AGL19-like)
- LOC100805348 (truncated transcription factor CAULIFLOWER A)
- LOC100806649 (MADS-box transcription factor PHERES 2)
- LOC100807963 (MADS-box protein SOC1)
- LOC100808145 (MADS-box transcription factor 23)
- LOC100808695 (MADS-box protein SVP)
- LOC100808734 (agamous-like MADS-box protein MADS1)
- LOC100808929 (agamous-like MADS-box protein AGL62)
- LOC100809514 (agamous-like MADS-box protein AP3)
- LOC100810422 (MADS-box protein JOINTLESS)
- LOC100810549 (agamous-like MADS-box protein MADS3)
- LOC100811049 (agamous-like MADS-box protein MADS2)
- LOC100811588 (MADS-box transcription factor)
- LOC100811701 (agamous-like MADS-box protein AGL30)
- LOC100811765 (agamous-like MADS-box protein AGL65)
- LOC100812413 (MADS-box transcription factor 23)
- LOC100812951 (MADS-box protein SVP)
- LOC100813231 (agamous-like MADS-box protein AGL80)
- LOC100813520 (agamous-like MADS-box protein MADS2)
- LOC100813753 (agamous-like MADS-box protein MADS3)
- LOC100814979 (agamous-like MADS-box protein AGL62)
- LOC100815314 (agamous-like MADS-box protein AGL12)
- LOC100815814 (MADS-box protein SVP)
- LOC100816084 (agamous-like MADS-box protein AGL80)
- LOC100816242 (agamous-like MADS-box protein AGL80)
- LOC100816440 (MADS-box protein SOC1)
- LOC100817554 (floral homeotic protein GLOBOSA-like)
- LOC100817750 (agamous-like MADS-box protein AGL62)
- LOC100818284 (agamous-like MADS-box protein AGL62)
- LOC100818433 (MADS-box protein JOINTLESS)
- LOC100818935 (MADS-box protein AGL42)
- LOC100819745 (truncated transcription factor CAULIFLOWER A)
- LOC100820061 (agamous-like MADS-box protein MADS3)
- LOC100820188 (truncated transcription factor CAULIFLOWER A)
- LOC102660566 (agamous-like MADS-box protein AGL82)
- LOC102661396 (agamous-like MADS-box protein AGL62)
- LOC102663949 (agamous-like MADS-box protein AGL80)
- LOC102665092 (agamous-like MADS-box protein AGL80)
- LOC102665718 (agamous-like MADS-box protein AGL62)
- LOC102666897 (agamous-like MADS-box protein AGL8)
- LOC102667033 (agamous-like MADS-box protein AGL82)
- LOC102667157 (protein TRANSPARENT TESTA 16)
- LOC102668233 (agamous-like MADS-box protein AGL62)
- LOC102669022 (agamous-like MADS-box protein AGL29)
- LOC102669435 (agamous-like MADS-box protein AGL62)
- LOC102670100 (agamous-like MADS-box protein AGL62)
- LOC102670367 (agamous-like MADS-box protein AGL62)
- LOC106797065 (agamous-like MADS-box protein AGL80)
- LOC106797420 (uncharacterized LOC106797420)
- LOC106798339 (MADS-box transcription factor PHERES 2)
- LOC121175156 (agamous-like MADS-box protein AGL29)
- LOC732595 (MADS-box protein)
- MADS28
- NMH7 (MADS-box protein NMH7)
- NMHC5 (MADS-box transcription factor NMHC5)
- SEP1 (transcription factor SEP1)
- SVPL (MADS-box protein SVP-like)

MapMan bin: RNA biosynthesis > transcriptional regulation > transcription factor (MADS/AGL)
Identifier: 15.5.14
Parent bin: RNA biosynthesis > transcriptional regulation
